Organism: Erigeron canadensis
Source: MapMan bin assignment (PLAZA 5.0)

Genes assigned to this bin (1):
- ECA233G5809

MapMan bin: RNA processing > organelle machinery > plastidial mRNA stabilisation > ribonucleoprotein (CP33a)
Identifier: 16.11.2.3
Parent bin: RNA processing > organelle machinery > plastidial mRNA stabilisation
